Organism: Rattus norvegicus (translated from human by orthology)
Evidence: text mining, prediction, high-throughput screens or automatic expansion of pathway diagrams; not curated as such by hand

Text-mined or predicted regulation:
1. A6JJR8 acts on [this gene product] [NetworKIN; PMID 17570479]
2. Cdk1 (Cyclin-dependent kinase 1) acts on [this gene product] [NetworKIN; PMID 17570479]
3. Mapk1 acts on [this gene product] [NetworKIN; PMID 17570479]
4. Transcription factors without a cited paper, each regulates transcription of [this gene product]: A0A0A0MY02 [ReMap, DoRothEA confidence D]; A0A8I5ZMQ8, Egr1, Ets1, Foxa1, Hnf4a [PAZAR, DoRothEA confidence D]; Mitf [ARACNe-GTEx, PAZAR, DoRothEA confidence D]; Smad4 [ARACNe-GTEx, ReMap, DoRothEA confidence C]
5. Phosphorylation at Ser27 by Cdk1 [KEA; PMID 17570479]; A6JJR8 [KEA; PMID 17570479]
6. Phosphorylation at Ser308 by Cdk1 [KEA; PMID 17570479]; Mapk1 [KEA; PMID 17570479]; A6JJR8 [KEA; PMID 17570479]

Target: Ptbp2
Identifier: Q66H20
Protein name: Polypyrimidine tract-binding protein 2